EMBL GEMs Psychrobacter urativorans R10 10B: Transport, Inner Membrane
Organism: Psychrobacter urativorans R10 10B
125 reactions and 50 genes.
The model file names no subsystems; reactions are grouped by the subsystem or pathway that their identifiers have in BiGG, VMH, KEGG or MetaCyc, so a group may be only a fragment of its pathway.

1. 2-Acyl-sn-glycero-3-phosphoethanolamine (n-C12:0) transporter via facilitated diffusion (periplasm) (2AGPE120tipp)
   2-Acyl-sn-glycero-3-phosphoethanolamine (n-C12:0) [periplasm] -> 2-Acyl-sn-glycero-3-phosphoethanolamine (n-C12:0) [cytosol]

2. 2-Acyl-sn-glycero-3-phosphoethanolamine (n-C14:0) transporter via facilitated diffusion (periplasm) (2AGPE140tipp)
   2-Acyl-sn-glycero-3-phosphoethanolamine (n-C14:0) [periplasm] -> 2-Acyl-sn-glycero-3-phosphoethanolamine (n-C14:0) [cytosol]

3. 2-Acyl-sn-glycero-3-phosphoethanolamine (n-C14:1) transporter via facilitated diffusion (periplasm) (2AGPE141tipp)
   2-Acyl-sn-glycero-3-phosphoethanolamine (n-C14:1) [periplasm] -> 2-Acyl-sn-glycero-3-phosphoethanolamine (n-C14:1) [cytosol]

4. 2-Acyl-sn-glycero-3-phosphoethanolamine (n-C16:0) transporter via facilitated diffusion (periplasm) (2AGPE160tipp)
   2-Acyl-sn-glycero-3-phosphoethanolamine (n-C16:0) [periplasm] -> 2-Acyl-sn-glycero-3-phosphoethanolamine (n-C16:0) [cytosol]

5. 2-Acyl-sn-glycero-3-phosphoethanolamine (n-C16:1) transporter via facilitated diffusion (periplasm) (2AGPE161tipp)
   2-Acyl-sn-glycero-3-phosphoethanolamine (n-C16:1) [periplasm] -> 2-Acyl-sn-glycero-3-phosphoethanolamine (n-C16:1) [cytosol]

6. 2-Acyl-sn-glycero-3-phosphoethanolamine (n-C18:0) transporter via facilitated diffusion (periplasm) (2AGPE180tipp)
   2-Acyl-sn-glycero-3-phosphoethanolamine (n-C18:0) [periplasm] -> 2-Acyl-sn-glycero-3-phosphoethanolamine (n-C18:0) [cytosol]

7. 2-Acyl-sn-glycero-3-phosphoethanolamine (n-C18:1) transporter via facilitated diffusion (periplasm) (2AGPE181tipp)
   2-Acyl-sn-glycero-3-phosphoethanolamine (n-C18:1) [periplasm] -> 2-Acyl-sn-glycero-3-phosphoethanolamine (n-C18:1) [cytosol]

8. 2-Acyl-sn-glycero-3-phosphoglycerol (n-C12:0) transporter via facilitated diffusion (periplasm) (2AGPG120tipp)
   2-Acyl-sn-glycero-3-phosphoglycerol (n-C12:0) [periplasm] -> 2-Acyl-sn-glycero-3-phosphoglycerol (n-C12:0) [cytosol]

9. 2-Acyl-sn-glycero-3-phosphoglycerol (n-C14:0) transporter via facilitated diffusion (periplasm) (2AGPG140tipp)
   2-Acyl-sn-glycero-3-phosphoglycerol (n-C14:0) [periplasm] -> 2-Acyl-sn-glycero-3-phosphoglycerol (n-C14:0) [cytosol]

10. 2-Acyl-sn-glycero-3-phosphoglycerol (n-C14:1) transporter via facilitated diffusion (periplasm) (2AGPG141tipp)
   2-Acyl-sn-glycero-3-phosphoglycerol (n-C14:1) [periplasm] -> 2-Acyl-sn-glycero-3-phosphoglycerol (n-C14:1) [cytosol]

11. 2-Acyl-sn-glycero-3-phosphoglycerol (n-C16:0) transporter via facilitated diffusion (periplasm) (2AGPG160tipp)
   2-Acyl-sn-glycero-3-phosphoglycerol (n-C16:0) [periplasm] -> 2-Acyl-sn-glycero-3-phosphoglycerol (n-C16:0) [cytosol]

12. 2-Acyl-sn-glycero-3-phosphoglycerol (n-C16:1) transporter via facilitated diffusion (periplasm) (2AGPG161tipp)
   2-Acyl-sn-glycero-3-phosphoglycerol (n-C16:1) [periplasm] -> 2-Acyl-sn-glycero-3-phosphoglycerol (n-C16:1) [cytosol]

13. 2-Acyl-sn-glycero-3-phosphoglycerol (n-C18:0) transporter via facilitated diffusion (periplasm) (2AGPG180tipp)
   2-Acyl-sn-glycero-3-phosphoglycerol (n-C18:0) [periplasm] -> 2-Acyl-sn-glycero-3-phosphoglycerol (n-C18:0) [cytosol]

14. 2-Acyl-sn-glycero-3-phosphoglycerol (n-C18:1) transporter via facilitated diffusion (periplasm) (2AGPG181tipp)
   2-Acyl-sn-glycero-3-phosphoglycerol (n-C18:1) [periplasm] -> 2-Acyl-sn-glycero-3-phosphoglycerol (n-C18:1) [cytosol]

15. 3OXOADPt LPAREN pp RPAREN (3OXOADPt_pp)
   H+ [periplasm] + 3-Oxoadipate [periplasm] <-> H+ [cytosol] + 3-Oxoadipate [cytosol]

16. 4 hydroxyphenylacetate transport in via proton symport periplasm (4HOXPACt2pp)
   H+ [periplasm] + 4-Hydroxyphenylacetate [periplasm] -> H+ [cytosol] + 4-Hydroxyphenylacetate [cytosol]
   Genes: WP_062533182.1

17. Acetate reversible transport via proton symport (periplasm) (ACt2rpp)
   Acetate [periplasm] + H+ [periplasm] <-> Acetate [cytosol] + H+ [cytosol]
   Genes: WP_062533989.1

18. Na+/Acetate symport (periplasm) (ACt4pp)
   Acetate [periplasm] + Sodium [periplasm] <-> Acetate [cytosol] + Sodium [cytosol]
   Genes: WP_062533985.1 or WP_062533989.1

19. Adenine transport via proton symport (reversible) (periplasm) (ADEt2rpp)
   Adenine [periplasm] + H+ [periplasm] <-> Adenine [cytosol] + H+ [cytosol]
   Genes: WP_062533351.1

20. Allantoin transport in via proton symport (periplasm) (ALLTNt2rpp)
   Allantoin [periplasm] + H+ [periplasm] <-> Allantoin [cytosol] + H+ [cytosol]
   Genes: WP_062535415.1

21. L-arginine transport out via proton antiport (cytoplasm to periplasm) (ARGt3pp)
   L-Arginine [cytosol] + H+ [periplasm] -> H+ [cytosol] + L-Arginine [periplasm]
   Genes: WP_062533566.1

22. Arsenite efflux via ATP hydrolysis (periplasm) (ASO3t8pp), EC 3.6.3.16
   Arsenite [cytosol] + ATP [cytosol] + H2O [cytosol] -> ADP [cytosol] + H+ [cytosol] + Phosphate [cytosol] + Arsenite [periplasm]
   Genes: WP_062533496.1

23. Arsenate reversible transport via symport (periplasm) (ASO4rt2rpp)
   H+ [periplasm] + Arsenate [periplasm] <-> Arsenate [cytosol] + H+ [cytosol]

24. L-aspartate transport via ABC system (periplasm) (ASPabcpp), EC 3.6.3.21
   ATP [cytosol] + H2O [cytosol] + L-Aspartate [periplasm] -> ADP [cytosol] + L-Aspartate [cytosol] + H+ [cytosol] + Phosphate [cytosol]
   Genes: WP_062534965.1 and WP_062534967.1 and WP_062534969.1 and WP_084785814.1

25. L-aspartate transport in via proton symport (periplasm) (ASPt2pp)
   L-Aspartate [periplasm] + H+ [periplasm] -> L-Aspartate [cytosol] + H+ [cytosol]
   Genes: WP_062533233.1 or WP_062536220.1

26. Butanol transport via proton symport (periplasm) (BTOHt2rpp)
   H+ [periplasm] + Butanol [periplasm] <-> H+ [cytosol] + Butanol [cytosol]

27. Butyrate transport via proton symport, reversible (periplasm) (BUTt2rpp)
   Butyrate (n-C4:0) [periplasm] + H+ [periplasm] <-> Butyrate (n-C4:0) [cytosol] + H+ [cytosol]
   Genes: WP_062533989.1

28. Butyrate transport via sodium symport (periplasm) (BUTt4pp)
   Butyrate (n-C4:0) [periplasm] + Sodium [periplasm] -> Butyrate (n-C4:0) [cytosol] + Sodium [cytosol]
   Genes: WP_062533989.1

29. L-Cysteinylglycine (Cys-Gly) transport via ABC system (periplasm) (CGLYabcpp)
   ATP [cytosol] + H2O [cytosol] + Cys-Gly [periplasm] -> ADP [cytosol] + Cys-Gly [cytosol] + H+ [cytosol] + Phosphate [cytosol]

30. Choline transport via proton symport (periplasm) (CHLt2pp)
   Choline [periplasm] + H+ [periplasm] -> Choline [cytosol] + H+ [cytosol]
   Genes: WP_062533407.1 or WP_084785929.1

31. CO2 transporter via diffusion (periplasm) (CO2tpp)
   CO2 [periplasm] <-> CO2 [cytosol]
   Genes: none (spontaneous)

32. Conyferyl alcohol transport via diffusion   periplasm (CONFRLtpp)
   Coniferol [periplasm] <-> Coniferol [cytosol]

33. L-carnitine outward transport (H+ antiport) (CRNt2rpp)
   L-Carnitine [periplasm] + H+ [periplasm] <-> L-Carnitine [cytosol] + H+ [cytosol]
   Genes: WP_062535782.1

34. Chromate transport via ABC system (periplasm) (CRO4abcpp)
   ATP [cytosol] + H2O [cytosol] + Chromate [periplasm] -> ADP [cytosol] + H+ [cytosol] + Phosphate [cytosol] + Chromate [cytosol]
   Genes: WP_062533319.1 and WP_062533320.1 and WP_062533321.1 and WP_084785737.1

35. Crotonobetaine transport via ABC system (periplasm) (CTBTabcpp)
   ATP [cytosol] + H2O [cytosol] + Crotonobetaine [periplasm] -> ADP [cytosol] + Crotonobetaine [cytosol] + H+ [cytosol] + Phosphate [cytosol]

36. Cronobetaine outward transport (H+ antiport) (CTBTt2rpp)
   Crotonobetaine [periplasm] + H+ [periplasm] <-> Crotonobetaine [cytosol] + H+ [cytosol]
   Genes: WP_062535782.1

37. Cyanate transport via proton symport (periplasm) (CYNTt2pp)
   Cyanate [periplasm] + H+ [periplasm] -> Cyanate [cytosol] + H+ [cytosol]
   Genes: WP_062534172.1

38. D-alanine transport in via proton symport (periplasm) (DALAt2pp)
   D-Alanine [periplasm] + H+ [periplasm] -> D-Alanine [cytosol] + H+ [cytosol]

39. Ethanol reversible transport via diffusion (periplasm) (ETOHtrpp)
   Ethanol [periplasm] <-> Ethanol [cytosol]
   Genes: none (spontaneous)

40. Iron (III) transport via ABC system (GTP) (periplasm) (FE3Gabcpp)
   GTP [cytosol] + H2O [cytosol] + Fe3+ [periplasm] -> Fe3+ [cytosol] + GDP [cytosol] + H+ [cytosol] + Phosphate [cytosol]

41. Sn-glycerol-3-phosphoglycerol transport via ABC system (periplasm) (G3PGabcpp)
   ATP [cytosol] + H2O [cytosol] + Glycerophosphoglycerol [periplasm] -> ADP [cytosol] + Glycerophosphoglycerol [cytosol] + H+ [cytosol] + Phosphate [cytosol]

42. D-glucuronate transport via proton symport, reversible (periplasm) (GLCURt2rpp)
   D-Glucuronate [periplasm] + H+ [periplasm] <-> D-Glucuronate [cytosol] + H+ [cytosol]

43. L-glutamate transport via ABC system (periplasm) (GLUabcpp), EC 3.6.3.21
   ATP [cytosol] + H2O [cytosol] + L-Glutamate [periplasm] -> ADP [cytosol] + L-Glutamate [cytosol] + H+ [cytosol] + Phosphate [cytosol]
   Genes: WP_062534965.1 and WP_062534967.1 and WP_062534969.1 and WP_084785814.1

44. L-glutamate transport via proton symport, reversible (periplasm) (GLUt2rpp)
   L-Glutamate [periplasm] + H+ [periplasm] <-> L-Glutamate [cytosol] + H+ [cytosol]
   Genes: WP_062533233.1 or WP_062536220.1

45. Na+/glutamate symport (periplasm) (GLUt4pp)
   L-Glutamate [periplasm] + Sodium [periplasm] -> L-Glutamate [cytosol] + Sodium [cytosol]
   Genes: WP_062534939.1

46. Glycine betaine transport via proton symport (periplasm) (GLYBt2pp)
   Glycine betaine [periplasm] + H+ [periplasm] -> Glycine betaine [cytosol] + H+ [cytosol]
   Genes: WP_084785929.1

47. Sn-Glycerol 3-phosphate transport via ABC system (periplasm) (GLYC3Pabcpp), EC 3.6.3.20
   ATP [cytosol] + H2O [cytosol] + Glycerol 3-phosphate [periplasm] -> ADP [cytosol] + Glycerol 3-phosphate [cytosol] + H+ [cytosol] + Phosphate [cytosol]

48. Glycolate transport via proton symport, reversible (periplasm) (GLYCLTt2rpp)
   Glycolate [periplasm] + H+ [periplasm] <-> Glycolate [cytosol] + H+ [cytosol]

49. Glycolate transport via sodium symport (periplasm) (GLYCLTt4pp)
   Glycolate [periplasm] + Sodium [periplasm] -> Glycolate [cytosol] + Sodium [cytosol]
   Genes: WP_062533985.1

50. Glycerol transport via channel (periplasm) (GLYCtpp)
   Glycerol [cytosol] <-> Glycerol [periplasm]
   Genes: none (spontaneous)

51. Glycine transport in via proton symport (periplasm) (GLYt2pp)
   Glycine [periplasm] + H+ [periplasm] -> Glycine [cytosol] + H+ [cytosol]
   Genes: WP_084785929.1

52. Glutathione export via ABC system (cytoplasm to periplasm) (GTHRDabc2pp)
   ATP [cytosol] + Reduced glutathione [cytosol] + H2O [cytosol] -> ADP [cytosol] + H+ [cytosol] + Phosphate [cytosol] + Reduced glutathione [periplasm]

53. Guanine transport via diffusion (periplasm) (GUAtpp)
   Guanine [periplasm] <-> Guanine [cytosol]

54. H2O transport via diffusion (periplasm) (H2Otpp)
   H2O [periplasm] <-> H2O [cytosol]
   Genes: none (spontaneous)

55. Hydrogen transport diffusion (periplasm) (H2tpp)
   H2 [periplasm] <-> H2 [cytosol]
   Genes: none (spontaneous)

56. 3-hydroxycinnamic acid transport via proton symport, reversible (periplasm) (HCINNMt2rpp)
   3-hydroxycinnamic acid [periplasm] + H+ [periplasm] <-> 3-hydroxycinnamic acid [cytosol] + H+ [cytosol]
   Genes: WP_062536194.1

57. Hexanoate transport via proton symport, reversible (periplasm) (HEXt2rpp)
   H+ [periplasm] + Hexanoate (n-C6:0) [periplasm] <-> H+ [cytosol] + Hexanoate (n-C6:0) [cytosol]

58. 3-(3-hydroxyphenyl)propionate transport via proton symport, reversible (periplasm) (HPPPNt2rpp)
   3-(3-hydroxy-phenyl)propionate [periplasm] + H+ [periplasm] <-> 3-(3-hydroxy-phenyl)propionate [cytosol] + H+ [cytosol]
   Genes: WP_062536194.1

59. KDO(2)-lipid IV A transport via ABC system (periplasm) (K2L4Aabcpp)
   ATP [cytosol] + H2O [cytosol] + KDO(2)-lipid IV(A) [cytosol] -> ADP [cytosol] + H+ [cytosol] + Phosphate [cytosol] + KDO(2)-lipid IV(A) [periplasm]
   Genes: WP_062534490.1

60. Lipoate transport via proton symport (periplasm) (LIPOt2pp)
   H+ [periplasm] + Lipoate [periplasm] -> H+ [cytosol] + Lipoate [cytosol]

61. Methanol reversible transport via diffusion (periplasm) (MEOHtrpp)
   Methanol [periplasm] <-> Methanol [cytosol]
   Genes: none (spontaneous)

62. Nickel transport out via antiport (periplasm) (NI2t4pp)
   Nickel [cytosol] + H+ [periplasm] + Potassium [periplasm] -> H+ [cytosol] + Potassium [cytosol] + Nickel [periplasm]

63. Oxalate:Formate antiporter (periplasm) (OXFOt4pp)
   Formate [cytosol] + Oxalate [periplasm] <-> Oxalate [cytosol] + Formate [periplasm]

64. Phosphatidate transport via ABC system (n-C12:0, periplasm) (PA120abcpp)
   ATP [cytosol] + H2O [cytosol] + 1,2-didodecanoyl-sn-glycerol 3-phosphate [cytosol] -> ADP [cytosol] + H+ [cytosol] + Phosphate [cytosol] + 1,2-didodecanoyl-sn-glycerol 3-phosphate [periplasm]
   Genes: WP_062534490.1 or WP_062536059.1

65. Phosphatidate transport via ABC system (n-C14:0, periplasm) (PA140abcpp)
   ATP [cytosol] + H2O [cytosol] + 1,2-ditetradecanoyl-sn-glycerol 3-phosphate [cytosol] -> ADP [cytosol] + H+ [cytosol] + Phosphate [cytosol] + 1,2-ditetradecanoyl-sn-glycerol 3-phosphate [periplasm]
   Genes: WP_062534490.1 or WP_062536059.1

66. Phosphatidate transport via ABC system (n-C14:1, periplasm) (PA141abcpp)
   ATP [cytosol] + H2O [cytosol] + 1,2-ditetradec-7-enoyl-sn-glycerol 3-phosphate [cytosol] -> ADP [cytosol] + H+ [cytosol] + Phosphate [cytosol] + 1,2-ditetradec-7-enoyl-sn-glycerol 3-phosphate [periplasm]
   Genes: WP_062534490.1 or WP_062536059.1

67. Phosphatidate transport via ABC system (n-C16:0, periplasm) (PA160abcpp)
   ATP [cytosol] + H2O [cytosol] + 1,2-dihexadecanoyl-sn-glycerol 3-phosphate [cytosol] -> ADP [cytosol] + H+ [cytosol] + Phosphate [cytosol] + 1,2-dihexadecanoyl-sn-glycerol 3-phosphate [periplasm]
   Genes: WP_062534490.1 or WP_062536059.1

68. Phosphatidate transport via ABC system (n-C16:1, periplasm) (PA161abcpp)
   ATP [cytosol] + H2O [cytosol] + 1,2-dihexadec-9-enoyl-sn-glycerol 3-phosphate [cytosol] -> ADP [cytosol] + H+ [cytosol] + Phosphate [cytosol] + 1,2-dihexadec-9-enoyl-sn-glycerol 3-phosphate [periplasm]
   Genes: WP_062534490.1 or WP_062536059.1

69. Phosphatidate transport via ABC system (n-C18:0, periplasm) (PA180abcpp)
   ATP [cytosol] + H2O [cytosol] + 1,2-dioctadecanoyl-sn-glycerol 3-phosphate [cytosol] -> ADP [cytosol] + H+ [cytosol] + Phosphate [cytosol] + 1,2-dioctadecanoyl-sn-glycerol 3-phosphate [periplasm]
   Genes: WP_062534490.1 or WP_062536059.1

70. Phosphatidate transport via ABC system (n-C18:1, periplasm) (PA181abcpp)
   ATP [cytosol] + H2O [cytosol] + 1,2-dioctadec-11-enoyl-sn-glycerol 3-phosphate [cytosol] -> ADP [cytosol] + H+ [cytosol] + Phosphate [cytosol] + 1,2-dioctadec-11-enoyl-sn-glycerol 3-phosphate [periplasm]
   Genes: WP_062534490.1 or WP_062536059.1

71. Phenylacetic acid transport via sodium symport MSF (PACt3)
   Sodium [periplasm] + Phenylacetic acid [periplasm] <-> Sodium [cytosol] + Phenylacetic acid [cytosol]
   Genes: WP_062533985.1

72. Phosphatidylethanolamine transport via ABC system (n-C12:0, periplasm) (PE120abcpp)
   ATP [cytosol] + H2O [cytosol] + Phosphatidylethanolamine (didodecanoyl, n-C12:0) [cytosol] -> ADP [cytosol] + H+ [cytosol] + Phosphate [cytosol] + Phosphatidylethanolamine (didodecanoyl, n-C12:0) [periplasm]
   Genes: WP_062534490.1 or WP_062536059.1

73. Phosphatidylethanolamine transport via ABC system (n-C14:0, periplasm) (PE140abcpp)
   ATP [cytosol] + H2O [cytosol] + Phosphatidylethanolamine (ditetradecanoyl, n-C14:0) [cytosol] -> ADP [cytosol] + H+ [cytosol] + Phosphate [cytosol] + Phosphatidylethanolamine (ditetradecanoyl, n-C14:0) [periplasm]
   Genes: WP_062534490.1 or WP_062536059.1

74. Phosphatidylethanolamine transport via ABC system (n-C14:1, periplasm) (PE141abcpp)
   ATP [cytosol] + H2O [cytosol] + Phosphatidylethanolamine (ditetradec-7-enoyl, n-C14:1) [cytosol] -> ADP [cytosol] + H+ [cytosol] + Phosphate [cytosol] + Phosphatidylethanolamine (ditetradec-7-enoyl, n-C14:1) [periplasm]
   Genes: WP_062534490.1 or WP_062536059.1

75. Phosphatidylethanolamine transport via ABC system (n-C16:0, periplasm) (PE160abcpp)
   ATP [cytosol] + H2O [cytosol] + Phosphatidylethanolamine (dihexadecanoyl, n-C16:0) [cytosol] -> ADP [cytosol] + H+ [cytosol] + Phosphate [cytosol] + Phosphatidylethanolamine (dihexadecanoyl, n-C16:0) [periplasm]
   Genes: WP_062534490.1 or WP_062536059.1

76. Phosphatidylethanolamine transport via ABC system (n-C16:1, periplasm) (PE161abcpp)
   ATP [cytosol] + H2O [cytosol] + Phosphatidylethanolamine (dihexadec-9enoyl, n-C16:1) [cytosol] -> ADP [cytosol] + H+ [cytosol] + Phosphate [cytosol] + Phosphatidylethanolamine (dihexadec-9enoyl, n-C16:1) [periplasm]
   Genes: WP_062534490.1 or WP_062536059.1

77. Phosphatidylethanolamine transport via ABC system (n-C18:0, periplasm) (PE180abcpp)
   ATP [cytosol] + H2O [cytosol] + Phosphatidylethanolamine (dioctadecanoyl, n-C18:0) [cytosol] -> ADP [cytosol] + H+ [cytosol] + Phosphate [cytosol] + Phosphatidylethanolamine (dioctadecanoyl, n-C18:0) [periplasm]
   Genes: WP_062534490.1 or WP_062536059.1

78. Phosphatidylethanolamine transport via ABC system (n-C18:1, periplasm) (PE181abcpp)
   ATP [cytosol] + H2O [cytosol] + Phosphatidylethanolamine (dioctadec-11-enoyl, n-C18:1) [cytosol] -> ADP [cytosol] + H+ [cytosol] + Phosphate [cytosol] + Phosphatidylethanolamine (dioctadec-11-enoyl, n-C18:1) [periplasm]
   Genes: WP_062534490.1 or WP_062536059.1

79. Phosphatidylglycerol transport via ABC system (n-C12:0, periplasm) (PG120abcpp)
   ATP [cytosol] + H2O [cytosol] + Phosphatidylglycerol (didodecanoyl, n-C12:0) [cytosol] -> ADP [cytosol] + H+ [cytosol] + Phosphate [cytosol] + Phosphatidylglycerol (didodecanoyl, n-C12:0) [periplasm]
   Genes: WP_062534490.1 or WP_062536059.1

80. Phosphatidylglycerol transport via ABC system (n-C14:0, periplasm) (PG140abcpp)
   ATP [cytosol] + H2O [cytosol] + Phosphatidylglycerol (ditetradecanoyl, n-C14:0) [cytosol] -> ADP [cytosol] + H+ [cytosol] + Phosphate [cytosol] + Phosphatidylglycerol (ditetradecanoyl, n-C14:0) [periplasm]
   Genes: WP_062534490.1 or WP_062536059.1

81. Phosphatidylglycerol transport via ABC system (n-C14:1, periplasm) (PG141abcpp)
   ATP [cytosol] + H2O [cytosol] + Phosphatidylglycerol (ditetradec-7-enoyl, n-C14:1) [cytosol] -> ADP [cytosol] + H+ [cytosol] + Phosphate [cytosol] + Phosphatidylglycerol (ditetradec-7-enoyl, n-C14:1) [periplasm]
   Genes: WP_062534490.1 or WP_062536059.1

82. Phosphatidylglycerol transport via ABC system (n-C16:0, periplasm) (PG160abcpp)
   ATP [cytosol] + H2O [cytosol] + Phosphatidylglycerol (dihexadecanoyl, n-C16:0) [cytosol] -> ADP [cytosol] + H+ [cytosol] + Phosphate [cytosol] + Phosphatidylglycerol (dihexadecanoyl, n-C16:0) [periplasm]
   Genes: WP_062534490.1 or WP_062536059.1

83. Phosphatidylglycerol transport via ABC system (n-C16:1, periplasm) (PG161abcpp)
   ATP [cytosol] + H2O [cytosol] + Phosphatidylglycerol (dihexadec-9-enoyl, n-C16:1) [cytosol] -> ADP [cytosol] + H+ [cytosol] + Phosphate [cytosol] + Phosphatidylglycerol (dihexadec-9-enoyl, n-C16:1) [periplasm]
   Genes: WP_062534490.1 or WP_062536059.1

84. Phosphatidylglycerol transport via ABC system (n-C18:0, periplasm) (PG180abcpp)
   ATP [cytosol] + H2O [cytosol] + Phosphatidylglycerol (dioctadecanoyl, n-C18:0) [cytosol] -> ADP [cytosol] + H+ [cytosol] + Phosphate [cytosol] + Phosphatidylglycerol (dioctadecanoyl, n-C18:0) [periplasm]
   Genes: WP_062534490.1 or WP_062536059.1

85. Phosphatidylglycerol transport via ABC system (n-C18:1, periplasm) (PG181abcpp)
   ATP [cytosol] + H2O [cytosol] + Phosphatidylglycerol (dioctadec-11-enoyl, n-C18:1) [cytosol] -> ADP [cytosol] + H+ [cytosol] + Phosphate [cytosol] + Phosphatidylglycerol (dioctadec-11-enoyl, n-C18:1) [periplasm]
   Genes: WP_062534490.1 or WP_062536059.1

86. Phosphatidylglycerophosphate transport via ABC system (n-C12:0, periplasm) (PGP120abcpp)
   ATP [cytosol] + H2O [cytosol] + Phosphatidylglycerophosphate (didodecanoyl, n-C12:0) [cytosol] -> ADP [cytosol] + H+ [cytosol] + Phosphate [cytosol] + Phosphatidylglycerophosphate (didodecanoyl, n-C12:0) [periplasm]
   Genes: WP_062534490.1 or WP_062536059.1

87. Phosphatidylglycerophosphate transport via ABC system (n-C14:0, periplasm) (PGP140abcpp)
   ATP [cytosol] + H2O [cytosol] + Phosphatidylglycerophosphate (ditetradecanoyl, n-C14:0) [cytosol] -> ADP [cytosol] + H+ [cytosol] + Phosphate [cytosol] + Phosphatidylglycerophosphate (ditetradecanoyl, n-C14:0) [periplasm]
   Genes: WP_062534490.1 or WP_062536059.1

88. Phosphatidylglycerophosphate transport via ABC system (n-C14:1, periplasm) (PGP141abcpp)
   ATP [cytosol] + H2O [cytosol] + Phosphatidylglycerophosphate (ditetradec-7-enoyl, n-C14:1) [cytosol] -> ADP [cytosol] + H+ [cytosol] + Phosphate [cytosol] + Phosphatidylglycerophosphate (ditetradec-7-enoyl, n-C14:1) [periplasm]
   Genes: WP_062534490.1 or WP_062536059.1

89. Phosphatidylglycerophosphate transport via ABC system (n-C16:0, periplasm) (PGP160abcpp)
   ATP [cytosol] + H2O [cytosol] + Phosphatidylglycerophosphate (dihexadecanoyl, n-C16:0) [cytosol] -> ADP [cytosol] + H+ [cytosol] + Phosphate [cytosol] + Phosphatidylglycerophosphate (dihexadecanoyl, n-C16:0) [periplasm]
   Genes: WP_062534490.1 or WP_062536059.1

90. Phosphatidylglycerophosphate transport via ABC system (n-C16:1, periplasm) (PGP161abcpp)
   ATP [cytosol] + H2O [cytosol] + Phosphatidylglycerophosphate (dihexadec-9-enoyl, n-C16:1) [cytosol] -> ADP [cytosol] + H+ [cytosol] + Phosphate [cytosol] + Phosphatidylglycerophosphate (dihexadec-9-enoyl, n-C16:1) [periplasm]
   Genes: WP_062534490.1 or WP_062536059.1

91. Phosphatidylglycerophosphate transport via ABC system (n-C18:0, periplasm) (PGP180abcpp)
   ATP [cytosol] + H2O [cytosol] + Phosphatidylglycerophosphate (dioctadecanoyl, n-C18:0) [cytosol] -> ADP [cytosol] + H+ [cytosol] + Phosphate [cytosol] + Phosphatidylglycerophosphate (dioctadecanoyl, n-C18:0) [periplasm]
   Genes: WP_062534490.1 or WP_062536059.1

92. Phosphatidylglycerophosphate transport via ABC system (n-C18:1, periplasm) (PGP181abcpp)
   ATP [cytosol] + H2O [cytosol] + Phosphatidylglycerophosphate (dioctadec-11-enoyl, n-C18:1) [cytosol] -> ADP [cytosol] + H+ [cytosol] + Phosphate [cytosol] + Phosphatidylglycerophosphate (dioctadec-11-enoyl, n-C18:1) [periplasm]
   Genes: WP_062534490.1 or WP_062536059.1

93. Protoheme transport via ABC system (periplasm) (PHEMEabcpp), EC 3.6.3.41
   ATP [cytosol] + H2O [cytosol] + Protoheme [cytosol] -> ADP [cytosol] + H+ [cytosol] + Phosphate [cytosol] + Protoheme [periplasm]
   Genes: (WP_062533379.1 and WP_062533380.1 and WP_062535861.1) or (WP_062533816.1 and WP_062533817.1 and WP_062533818.1)

94. H+/Propionate symporter (periplasm) (PPAt2pp)
   H+ [periplasm] + Propionate (n-C3:0) [periplasm] -> H+ [cytosol] + Propionate (n-C3:0) [cytosol]
   Genes: WP_062533989.1

95. Na+/Propionate symporter (periplasm) (PPAt4pp)
   Sodium [periplasm] + Propionate (n-C3:0) [periplasm] -> Sodium [cytosol] + Propionate (n-C3:0) [cytosol]
   Genes: WP_062533989.1

96. L-Prolinylglycine (Pro-Gly) transport via ABC system (periplasm) (PROGLYabcpp)
   ATP [cytosol] + H2O [cytosol] + L-Prolinylglycine [periplasm] -> ADP [cytosol] + H+ [cytosol] + Phosphate [cytosol] + L-Prolinylglycine [cytosol]

97. L-proline reversible transport via proton symport (periplasm) (PROt2rpp)
   H+ [periplasm] + L-Proline [periplasm] <-> H+ [cytosol] + L-Proline [cytosol]
   Genes: WP_062535782.1

98. Putrescine transport via ABC system (periplasm) (PTRCabcpp), EC 3.6.3.31
   ATP [cytosol] + H2O [cytosol] + Putrescine [periplasm] -> ADP [cytosol] + H+ [cytosol] + Phosphate [cytosol] + Putrescine [cytosol]
   Genes: WP_062533859.1 and WP_062534774.1 and WP_062534776.1 and WP_084785805.1

99. Pyruvate reversible transport via proton symport (periplasm) (PYRt2rpp)
   H+ [periplasm] + Pyruvate [periplasm] <-> H+ [cytosol] + Pyruvate [cytosol]
   Genes: WP_062533989.1

100. Pyruvate transport via sodium symport (PYRt4pp)
   Sodium [periplasm] + Pyruvate [periplasm] -> Sodium [cytosol] + Pyruvate [cytosol]
   Genes: WP_062533989.1

101. L-serine via sodium symport (periplasm) (SERt4pp)
   Sodium [periplasm] + L-Serine [periplasm] -> Sodium [cytosol] + L-Serine [cytosol]
   Genes: WP_062534421.1

102. Sulfite transport via ABC system (periplasm) (SO3abcpp)
   ATP [cytosol] + H2O [cytosol] + Sulfite [periplasm] -> ADP [cytosol] + H+ [cytosol] + Phosphate [cytosol] + Sulfite [cytosol]
   Genes: WP_062533319.1 and WP_062533320.1 and WP_062533321.1 and WP_084785737.1

103. Taurine transport via ABC system (periplasm) (TAURabcpp), EC 3.6.3.36
   ATP [cytosol] + H2O [cytosol] + Taurine [periplasm] -> ADP [cytosol] + H+ [cytosol] + Phosphate [cytosol] + Taurine [cytosol]

104. UHBZ1t LPAREN pp RPAREN (UHBZ1t_pp)
   H+ [periplasm] + 4-Hydroxybenzoate [periplasm] <-> 4-Hydroxybenzoate [cytosol] + H+ [cytosol]

105. Uracil transport in via proton symport (periplasm) (URAt2pp)
   H+ [periplasm] + Uracil [periplasm] -> H+ [cytosol] + Uracil [cytosol]
   Genes: WP_062533153.1

106. L-arabinose transport via proton symport (periplasm) (ARBt2rpp)
   L-Arabinose [periplasm] + H+ [periplasm] <-> L-Arabinose [cytosol] + H+ [cytosol]

107. L-arabinose transport via proton antiport (periplasm) (ARBt3ipp)
   L-Arabinose [cytosol] + H+ [periplasm] -> H+ [cytosol] + L-Arabinose [periplasm]
   Genes: WP_062536108.1

108. D-carnitine outward transport (H+ antiport) (CRNDt2rpp)
   D-Carnitine [periplasm] + H+ [periplasm] <-> D-Carnitine [cytosol] + H+ [cytosol]
   Genes: WP_062535782.1

109. L-carnitine/D-carnitine antiporter (periplasm) (CRNt8pp)
   D-Carnitine [cytosol] + L-Carnitine [periplasm] -> L-Carnitine [cytosol] + D-Carnitine [periplasm]

110. L-cysteine uptake via ABC system (periplasm) (CYSabcpp), EC 3.6.3.21
   ATP [cytosol] + H2O [cytosol] + L-Cysteine [periplasm] -> ADP [cytosol] + L-Cysteine [cytosol] + H+ [cytosol] + Phosphate [cytosol]

111. L-cysteine export via facilitated transport (CYStpp)
   L-Cysteine [cytosol] -> L-Cysteine [periplasm]
   Genes: WP_062533284.1 or WP_062533285.1

112. D-arabinose transport via proton symport (periplasm) (DARBt2rpp)
   H+ [periplasm] + D Arabinose [periplasm] -> H+ [cytosol] + D Arabinose [cytosol]
   Genes: WP_062534423.1

113. D-arabinose transport via proton antiport (periplasm) (DARBt3ipp)
   H+ [periplasm] + D Arabinose [cytosol] -> H+ [cytosol] + D Arabinose [periplasm]
   Genes: WP_062536108.1

114. Indole transport via proton symport, irreversible (periplasm) (INDOLEt2pp)
   H+ [cytosol] + Indole [cytosol] -> H+ [periplasm] + Indole [periplasm]
   Genes: WP_062533597.1 or (WP_062533597.1 and WP_062533598.1)

115. Indole transport via proton symport, reversible (periplasm) (INDOLEt2rpp)
   H+ [periplasm] + Indole [periplasm] <-> H+ [cytosol] + Indole [cytosol]

116. Lactose transport via proton aniport (periplasm) (LCTSt3ipp)
   Lactose [cytosol] + H+ [periplasm] -> H+ [cytosol] + Lactose [periplasm]
   Genes: WP_062536108.1

117. Lactose transport via proton symport (periplasm) (LCTStpp)
   H+ [periplasm] + Lactose [periplasm] <-> H+ [cytosol] + Lactose [cytosol]

118. L-lysine transport via ABC system (periplasm) (LYSabcpp), EC 3.6.3.21
   ATP [cytosol] + H2O [cytosol] + L-Lysine [periplasm] -> ADP [cytosol] + H+ [cytosol] + L-Lysine [cytosol] + Phosphate [cytosol]
   Genes: WP_062534943.1 and WP_062534947.1 and WP_062534951.1 and WP_062534953.1

119. L-lysine transport out via proton antiport (cytoplasm to periplasm) (LYSt3pp)
   L-Lysine [cytosol] + H+ [periplasm] -> H+ [cytosol] + L-Lysine [periplasm]
   Genes: WP_062533290.1 or WP_062533566.1

120. Melibiose transport in via symport (periplasm) (MELIBt2pp)
   H+ [periplasm] + Melibiose [periplasm] -> H+ [cytosol] + Melibiose [cytosol]

121. Melibiose transport in via antiport (periplasm) (MELIBt3ipp)
   Melibiose [cytosol] + H+ [periplasm] -> H+ [cytosol] + Melibiose [periplasm]
   Genes: WP_062536108.1

122. Spermidine transport via ABC system (periplasm) (SPMDabcpp), EC 3.6.3.31
   ATP [cytosol] + H2O [cytosol] + Spermidine [periplasm] -> ADP [cytosol] + H+ [cytosol] + Phosphate [cytosol] + Spermidine [cytosol]
   Genes: WP_062533859.1 and WP_062534774.1 and WP_062534776.1 and WP_084785805.1

123. Spermidine transport out via proton antiport (periplasm) (SPMDt3pp)
   Spermidine [cytosol] + H+ [periplasm] -> H+ [cytosol] + Spermidine [periplasm]
   Genes: WP_062536080.1

124. L-threonine efflux transport via proton antiport (periplasm) (THRt2pp)
   L-Threonine [cytosol] + H+ [periplasm] -> H+ [cytosol] + L-Threonine [periplasm]
   Genes: WP_062533344.1

125. L-threonine  via sodium symport (periplasm) (THRt4pp)
   Sodium [periplasm] + L-Threonine [periplasm] -> Sodium [cytosol] + L-Threonine [cytosol]
   Genes: WP_062534421.1

Genes: WP_062533182.1, WP_062533989.1, WP_062533985.1, WP_062533351.1, WP_062535415.1, WP_062536108.1, WP_062533566.1, WP_062533496.1, WP_062534965.1, WP_062534967.1, WP_062534969.1, WP_084785814.1, WP_062533233.1, WP_062536220.1, WP_062533407.1, WP_084785929.1, WP_062535782.1, WP_062533319.1, WP_062533320.1, WP_062533321.1, WP_084785737.1, WP_062534172.1, WP_062533284.1, WP_062533285.1, WP_062534423.1, WP_062534939.1, WP_062536194.1, WP_062533597.1, WP_062533598.1, WP_062534490.1, WP_062534943.1, WP_062534947.1, WP_062534951.1, WP_062534953.1, WP_062533290.1, WP_062536059.1, WP_062533379.1, WP_062533380.1, WP_062535861.1, WP_062533816.1, WP_062533817.1, WP_062533818.1, WP_062533859.1, WP_062534774.1, WP_062534776.1, WP_084785805.1, WP_062534421.1, WP_062536080.1, WP_062533344.1, WP_062533153.1